One subsystem of EMBL GEMs Pseudoduganella violaceinigra DSM 15887, a genome-scale metabolic model of Pseudoduganella violaceinigra DSM 15887: 18 reactions and 18 genes.
The model file names no subsystems; reactions are grouped by the subsystem or pathway that their identifiers have in BiGG, VMH, KEGG or MetaCyc, so a group may be only a fragment of its pathway.

1. Homoserine O trans acetylase, EC 2.3.1.31
   Acetyl-CoA + L-Homoserine ⇌ Coenzyme A + O Acetyl L homoserine  (cytosol)
   Genes: WP_028102560.1 or WP_028104928.1 or (WP_028102378.1 and WP_035373948.1)

2. O acetylhomoserine  thiol  lyase, EC 2.5.1.49
   Hydrogen sulfide + O Acetyl L homoserine → Acetate + H+ + L-Homocysteine  (cytosol)
   Genes: WP_028102560.1 or WP_028104926.1

3. Adenosylhomocysteinase, EC 3.3.1.1
   S-Adenosyl-L-homocysteine + H2O ⇌ Adenosine + L-Homocysteine  (cytosol)
   Genes: WP_028103128.1

4. Cystathionine beta synthase, EC 4.2.1.22
   L-Homocysteine + L-Serine → L-Cystathionine + H2O  (cytosol)
   Genes: WP_028102446.1

5. Cystathionine g lyase, EC 4.4.1.1
   L-Cystathionine + H2O → 2-Oxobutanoate + L-Cysteine + Ammonium  (cytosol)
   Genes: WP_028102445.1

6. O-succinylhomoserine lyase (L-cysteine), EC 2.5.1.48
   L-Cysteine + O-Succinyl-L-homoserine → L-Cystathionine + H+ + Succinate  (cytosol)
   Genes: WP_028102560.1

7. Cystathionine b-lyase, EC 4.4.1.8
   L-Cystathionine + H2O → L-Homocysteine + Ammonium + Pyruvate  (cytosol)
   Genes: WP_028102496.1 or WP_028102560.1

8. Methionine synthase, EC 2.1.1.13
   5-Methyltetrahydrofolate + L-Homocysteine → H+ + L-Methionine + 5,6,7,8-Tetrahydrofolate  (cytosol)
   Genes: WP_028100890.1 or WP_028102336.1 or WP_028103295.1

9. Methionine adenosyltransferase, EC 2.5.1.6
   ATP + H2O + L-Methionine → S-Adenosyl-L-methionine + Phosphate + Diphosphate  (cytosol)
   Genes: WP_028103129.1

10. Cytosine 5 methyltransferase, EC 2.1.1.37
   S-Adenosyl-L-methionine + Cytosine ⇌ S-Adenosyl-L-homocysteine + H+ + 5-Methylcytosine  (cytosol)

11. S-adenosylhomocysteine nucleosidase, EC 3.2.2.9
   S-Adenosyl-L-homocysteine + H2O → Adenine + S-Ribosyl-L-homocysteine  (cytosol)
   Genes: WP_028103393.1

12. Methionine oxidation (spontaneous)
   Hydrogen peroxide + L-Methionine → H2O + L-Methionine Sulfoxide  (cytosol)
   Genes: none (spontaneous)

13. L-methionine-S-oxide reductase, EC 1.8.4.14
   L-Methionine Sulfoxide + Reduced thioredoxin → H2O + L-Methionine + Oxidized thioredoxin  (cytosol)
   Genes: WP_035373735.1 or (WP_028101994.1 and WP_035373735.1) or (WP_035373109.1 and WP_035373735.1)

14. Methionine oxidation 2 (spontaneous)
   Hydrogen peroxide + L-Methionine → H2O + L-methionine-R-sulfoxide  (cytosol)
   Genes: none (spontaneous)

15. L-methionine-R-sulfoxide reductase, EC 1.8.4.14
   L-methionine-R-sulfoxide + Reduced thioredoxin → H2O + L-Methionine + Oxidized thioredoxin  (cytosol)
   Genes: WP_028102797.1 or WP_035373735.1 or (WP_028101994.1 and WP_028102797.1) or (WP_028102797.1 and WP_035373109.1)

16. METS, EC 2.1.1.13
   5-Methyltetrahydrofolate + L-Homocysteine → L-Methionine + 5,6,7,8-Tetrahydrofolate  (cytosol)
   Genes: WP_028102336.1 or WP_028103295.1

17. Homoserine O-succinyltransferase, EC 2.3.1.46
   L-Homoserine + Succinyl-CoA → Coenzyme A + O-Succinyl-L-homoserine  (cytosol)

18. O-succinylhomoserine lyase (H2S), EC 2.5.1.48
   Hydrogen sulfide + O-Succinyl-L-homoserine → H+ + L-Homocysteine + Succinate  (cytosol)
   Genes: WP_028102560.1

Subsystem: Methionine Metabolism